Organism: Granulosicoccus antarcticus IMCC3135. Proteins placed by automatic annotation (unreviewed entries).

Sub-pathway: L-ornithine and urea from L-arginine
Step 1 of 1: arginase (EC 3.5.3.1). Genes: arcA_2 (IMCC3135_33490, A0A2Z2NZ65)
  L-arginine + H2O = urea + L-ornithine [RHEA:20569]

Pathway: urea cycle (nitrogen metabolism) in Granulosicoccus antarcticus IMCC3135.
